One subsystem of Chlorella Ohadii GEM (fayazsoleymani/c_ohadii_GEM), a genome-scale metabolic model of Chlorella ohadii: 3 reactions and 3 genes.

reaction | equation | compartment | EC | gene rule | PMID
serine hydroxymethyltransferase;5,10-methylenetetrahydrofolate:glycine hydroxymethyltransferase_cytoplasm | glycine + METHYLENE-THF-GLU-N + H2O -> L-serine + THF-GLU-N | cytoplasm | - | KAI7844416.1 or KAI7836287.1 | -
serine hydroxymethyltransferase;5,10-methylenetetrahydrofolate:glycine hydroxymethyltransferase | glycine + H2O + METHYLENE-THF-GLU-N -> THF-GLU-N + L-serine | mitochondrion | - | (KAI7836287.1 and KAI7846072.1) or KAI7844416.1 | -
serine hydroxymethyltransferase;5,10-methylenetetrahydrofolate:glycine hydroxymethyltransferase | THF-GLU-N + L-serine -> glycine + H2O + METHYLENE-THF-GLU-N | mitochondrion | 2.1.2.1 | (KAI7836287.1 and KAI7846072.1) or KAI7844416.1 | - Closed in the default model.

Subsystem: glycine biosynthesis I